A KEGG organism pathway
Organism: Dechloromonas aromatica (Prokaryotes > Bacteria > Betaproteobacteria > Dechloromonas)
Derived from the reference map by orthology, which does not show that the pathway is active here.

Reactions
* Urea => CO2. Urea + H2O <=> CO2 + 2 Ammonia (R00131, EC 3.5.1.5). Catalysed by urease subunit alpha: Daro_1427; urease subunit beta: Daro_1428; urease subunit gamma: Daro_1429.
* Urea => Urea-1-carboxylate. ATP + Urea + HCO3- <=> ADP + Orthophosphate + Urea-1-carboxylate (R00774, EC 6.3.4.6). Catalysed by urea/guanidine carboxylase: Daro_0074.
* Urea-1-carboxylate => CO2. Urea-1-carboxylate + H2O <=> 2 CO2 + 2 Ammonia (R00005, EC 3.5.1.54). Catalysed by allophanate hydrolase: Daro_0075.
* Urea => HCO3-. Urea + 2 H2O <=> HCO3- + 2 Ammonia (R13420, EC 3.5.1.5). Catalysed by urease subunit alpha: Daro_1427; urease subunit beta: Daro_1428; urease subunit gamma: Daro_1429.
* ATP + Guanidine + HCO3- <=> ADP + Orthophosphate + Carboxyguanidine (R13626, EC 6.3.4.26). Catalysed by urea/guanidine carboxylase: Daro_0074.
* Carboxyguanidine + H2O <=> Urea-1-carboxylate + Ammonia (R13628, EC 3.5.1.140). Catalysed by carboxyguanidine deiminase: Daro_0072; carboxyguanidine deiminase: Daro_0073.

The pathway described above: Atrazine degradation - Dechloromonas aromatica
KEGG pathway dar00791
Class: Metabolism > Xenobiotics biodegradation and metabolism
